# Pinene, camphor and geraniol degradation - Klebsiella pneumoniae subsp. pneumoniae KPNIH30
KEGG pathway kpw00907
Organism: Klebsiella pneumoniae subsp. pneumoniae KPNIH30 (Prokaryotes > Bacteria > Enterobacteria > Klebsiella)
Genes are placed on KEGG's reference pathway by orthology. The organism may not use every step.
Class: Metabolism > Metabolism of terpenoids and polyketides

Reactions
- Geraniol => Geranial. Geraniol + NADP+ <=> Geranial + NADPH + H+ (R03581, EC 1.1.1.183). Catalysed by alcohol/geraniol dehydrogenase (NADP+): KPNIH30_02910.
- 7-Methyl-3-oxo-6-octenoyl-CoA => 5-Methylhex-4-enoyl-CoA. 7-Methyl-3-oxo-6-octenoyl-CoA + CoA <=> 5-Methylhex-4-enoyl-CoA + Acetyl-CoA (R08091, EC 2.3.1.16). Catalysed by acetyl-CoA acyltransferase: fadA (KPNIH30_01005), fadI (KPNIH30_19155).
- (2E)-5-Methylhexa-2,4-dienoyl-CoA => 3-Hydroxy-5-methylhex-4-enoyl-CoA. (2E)-5-Methylhexa-2,4-dienoyl-CoA + H2O <=> 3-Hydroxy-5-methylhex-4-enoyl-CoA (R08093, EC 4.2.1.17). Catalysed by enoyl-CoA hydratase: KPNIH30_12340; 3-hydroxyacyl-CoA dehydrogenase / enoyl-CoA hydratase / 3-hydroxybutyryl-CoA epimerase: fadJ (KPNIH30_19150); 3-hydroxyacyl-CoA dehydrogenase / enoyl-CoA hydratase / 3-hydroxybutyryl-CoA epimerase / enoyl-CoA isomerase: fadB (KPNIH30_01010).
- 3-Hydroxy-5-methylhex-4-enoyl-CoA => 5-Methyl-3-oxo-4-hexenoyl-CoA. 3-Hydroxy-5-methylhex-4-enoyl-CoA + NAD+ <=> 5-Methyl-3-oxo-4-hexenoyl-CoA + NADH + H+ (R08094, EC 1.1.1.35). Catalysed by 3-hydroxyacyl-CoA dehydrogenase / enoyl-CoA hydratase / 3-hydroxybutyryl-CoA epimerase: fadJ; 3-hydroxyacyl-CoA dehydrogenase / enoyl-CoA hydratase / 3-hydroxybutyryl-CoA epimerase / enoyl-CoA isomerase: fadB.
- 5-Methyl-3-oxo-4-hexenoyl-CoA => 3-Methylcrotonyl-CoA. 5-Methyl-3-oxo-4-hexenoyl-CoA + CoA <=> 3-Methylcrotonyl-CoA + Acetyl-CoA (R08095, EC 2.3.1.16). Catalysed by acetyl-CoA acyltransferase: fadA, fadI.
- cis-2-Methyl-5-isopropylhexa-2,5-dienoyl-CoA => 3-Hydroxy-2,6-dimethyl-5-methylene-heptanoyl-CoA. cis-2-Methyl-5-isopropylhexa-2,5-dienoyl-CoA + H2O <=> 3-Hydroxy-2,6-dimethyl-5-methylene-heptanoyl-CoA (R06411, EC 4.2.1.17). Catalysed by enoyl-CoA hydratase: KPNIH30_12340; 3-hydroxyacyl-CoA dehydrogenase / enoyl-CoA hydratase / 3-hydroxybutyryl-CoA epimerase: fadJ; 3-hydroxyacyl-CoA dehydrogenase / enoyl-CoA hydratase / 3-hydroxybutyryl-CoA epimerase / enoyl-CoA isomerase: fadB.
- trans-2-Methyl-5-isopropylhexa-2,5-dienoyl-CoA => 3-Hydroxy-2,6-dimethyl-5-methylene-heptanoyl-CoA. trans-2-Methyl-5-isopropylhexa-2,5-dienoyl-CoA + H2O <=> 3-Hydroxy-2,6-dimethyl-5-methylene-heptanoyl-CoA (R06412, EC 4.2.1.17). Catalysed by enoyl-CoA hydratase: KPNIH30_12340; 3-hydroxyacyl-CoA dehydrogenase / enoyl-CoA hydratase / 3-hydroxybutyryl-CoA epimerase: fadJ; 3-hydroxyacyl-CoA dehydrogenase / enoyl-CoA hydratase / 3-hydroxybutyryl-CoA epimerase / enoyl-CoA isomerase: fadB.
- Nerol => cis-Citral. Nerol + NADP+ <=> cis-Citral + NADPH + H+ (R08083, EC 1.1.1.183). Catalysed by alcohol/geraniol dehydrogenase (NADP+): KPNIH30_02910.

Compounds on the reference map, across all species
Acetyl-CoA; 2-Methylpropanoyl-CoA; (+)-Camphor; (-)-Camphor; 3-(4-Methylpent-3-en-1-yl)pent-2-enedioyl-CoA; Geranial; Geraniol; Geranoyl-CoA; alpha-Pinene-oxide; 5-Oxo-1,2-campholide; (+)-Bornane-2,5-dione; 3-Methylcrotonyl-CoA; (+)-exo-5-Hydroxycamphor; (Z)-2-Methyl-5-isopropylhexa-2,5-dienal; 3-Hydroxy-3-(4-methylpent-3-en-1-yl)glutaryl-CoA; [(1R)-2,2,3-Trimethyl-5-oxocyclopent-3-enyl]acetyl-CoA; cis-Citral; (R)-(+)-Citronellal; beta-Citronellol; Nerol; alpha-Pinene; Pinocarvone; (S)-(-)-Citronellal; (-)-Citronellol; Myrtenol; Myrtenal; Myrtenic acid; Pinocarveol; trans-2-Methyl-5-isopropylhexa-2,5-dienal; trans-2-Methyl-5-isopropylhexa-2,5-dienoic acid; cis-2-Methyl-5-isopropylhexa-2,5-dienoic acid; trans-2-Methyl-5-isopropylhexa-2,5-dienoyl-CoA; cis-2-Methyl-5-isopropylhexa-2,5-dienoyl-CoA; 3-Hydroxy-2,6-dimethyl-5-methylene-heptanoyl-CoA; 2,6-Dimethyl-5-methylene-3-oxo-heptanoyl-CoA; 3-Isopropylbut-3-enoyl-CoA; 3-Isopropyl-3-butenoic acid; Geranic acid; Citronellate; Citronellyl-CoA; trans-Geranyl-CoA; 7-Methyl-3-oxo-6-octenoyl-CoA; (2E)-5-Methylhexa-2,4-dienoyl-CoA; 3-Hydroxy-5-methylhex-4-enoyl-CoA; 5-Methylhex-4-enoyl-CoA; 5-Methyl-3-oxo-4-hexenoyl-CoA; [(1R)-2,2,3-Trimethyl-5-oxocyclopent-3-enyl]acetate; Bornane-2,6-dione; [(2R)-3,3,4-Trimethyl-6-oxo-3,6-dihydro-1H-pyran-2-yl]acetyl-CoA; (+)-6-exo-Hydroxycamphor; (+)-6-endo-Hydroxycamphor; [(1S)-4-Hydroxy-2,2,3-trimethylcyclopent-3-enyl]acetate; (-)-Bornane-2,5-dione; (-)-5-Oxo-1,2-campholide; (-)-3-exo-Hydroxycamphor

Related pathways
- Valine, leucine and isoleucine degradation
